7,8-dihydroneopterin triphosphate biosynthesis in Sphingobium indicum UT26S

Class: Cofactor biosynthesis. Proteins placed by automatic annotation (unreviewed entries).

Sub-pathway: 7,8-dihydroneopterin triphosphate from GTP
Step 1 of 1: GTP cyclohydrolase I (EC 3.5.4.16). Genes: folE (SJA_C1-20750, D4Z2S7)
  GTP + H2O = 7,8-dihydroneopterin 3'-triphosphate + formate + H(+) [RHEA:17473]
